Carbohydrate metabolism > nucleotide sugar biosynthesis > UDP-D-galacturonic acid biosynthesis
Zea mays, MapMan bin assignment (MapMan store resource 537)

Identifier: 3.13.4
Parent bin: Carbohydrate metabolism > nucleotide sugar biosynthesis
Child terms with annotated genes: Carbohydrate metabolism > nucleotide sugar biosynthesis > UDP-D-galacturonic acid biosynthesis > UDP-D-glucuronic acid 4-epimerase (12); Carbohydrate metabolism > nucleotide sugar biosynthesis > UDP-D-galacturonic acid biosynthesis > salvage biosynthesis (1)

Carbohydrate metabolism > nucleotide sugar biosynthesis > UDP-D-galacturonic acid biosynthesis > UDP-D-glucuronic acid 4-epimerase (12):
LOC100274751, LOC100280936, LOC100284577, LOC103629864, LOC103633593, LOC103637966, LOC103639352, LOC103642738, Zm00001d017794, Zm00001d034293, Zm00001d037310, Zm00001d038116

Carbohydrate metabolism > nucleotide sugar biosynthesis > UDP-D-galacturonic acid biosynthesis > salvage biosynthesis (1):
LOC100272872
